Organism: Shewanella loihica PV-4. Proteins placed by automatic annotation (unreviewed entries).

Sub-pathway: glutaryl-CoA from L-lysine
Step 6 of 6: dihydrolipoyllysine-residue succinyltransferase (EC 2.3.1.61). Genes: Shew_1656 (A3QDH5)
  N(6)-[(R)-dihydrolipoyl]-L-lysyl-[protein] + succinyl-CoA = N(6)-[(R)-S(8)-succinyldihydrolipoyl]-L-lysyl-[protein] + CoA [RHEA:15213]

Pathway: L-lysine degradation via saccharopine pathway (amino-acid degradation) in Shewanella loihica PV-4.
